EMBL GEMs Gordonia westfalica DSM 44215: Transport
Organism: Gordonia westfalica DSM 44215
79 reactions and 72 genes.
The model file names no subsystems; reactions are grouped by the subsystem or pathway that their identifiers have in BiGG, VMH, KEGG or MetaCyc, so a group may be only a fragment of its pathway.

- H+ [extracellular space] + 2-Phosphoglycolate [extracellular space] <-> 2-Phosphoglycolate [cytosol] + H+ [cytosol]. 2 Phosphoglycolate transport inout via proton symport, no gene assigned.
- 5-Methylthio-D-ribose [extracellular space] + H+ [extracellular space] <-> 5-Methylthio-D-ribose [cytosol] + H+ [cytosol]. 5 Methylthio D ribose transport inout via proton symport, no gene assigned.
- L Arabinitol [extracellular space] <-> L Arabinitol [cytosol]. L arabinitol transport via passive diffusion, no gene assigned.
- Phosphoenolpyruvate [cytosol] + N-Acetyl-D-glucosamine [extracellular space] -> N-Acetyl-D-glucosamine 6-phosphate [cytosol] + Pyruvate [cytosol]. N-Acetyl-D-glucosamine transport via PEP:Pyr PTS, no gene assigned.
- ATP [cytosol] + H2O [cytosol] + R Acetoin [extracellular space] -> ADP [cytosol] + H+ [cytosol] + Phosphate [cytosol] + R Acetoin [cytosol]. Acetoin transport via ABC system, no gene assigned.
- Acetyl-cystine-bimane [cytosol] <-> Acetyl-cystine-bimane [extracellular space]. ACYSBMNt, no gene assigned.
- Adenosine [extracellular space] + H+ [extracellular space] -> Adenosine [cytosol] + H+ [cytosol]. Adenosine transport in via proton symport, encoded by WP_074853234.1.
- L-Arabinose [extracellular space] + H+ [extracellular space] <-> L-Arabinose [cytosol] + H+ [cytosol]. L-arabinose transport via proton symport, encoded by WP_074852367.1 or WP_074854231.1.
- Bimane [cytosol] <-> Bimane [extracellular space]. BMNt, no gene assigned.
- ATP [cytosol] + H2O [cytosol] + Butanesulfonate [extracellular space] -> ADP [cytosol] + H+ [cytosol] + Phosphate [cytosol] + Butanesulfonate [cytosol]. Butanesulfonate transport via ABC system, no gene assigned.
- ATP [cytosol] + Cadmium [cytosol] + H2O [cytosol] -> ADP [cytosol] + H+ [cytosol] + Phosphate [cytosol] + Cadmium [extracellular space]. Cadmium transport out via ABC system (EC 3.6.3.46), encoded by WP_005195329.1.
- Cadmium [cytosol] + H+ [extracellular space] + Potassium [extracellular space] -> H+ [cytosol] + Potassium [cytosol] + Cadmium [extracellular space]. Cadminum transport out via antiport, encoded by WP_074853875.1.
- Calcium [extracellular space] + Citrate [extracellular space] + H+ [extracellular space] -> Calcium [cytosol] + Citrate [cytosol] + H+ [cytosol]. Citrate transport in via Ca complex, encoded by WP_074852386.1.
- Co2+ [cytosol] <-> Co2+ [extracellular space]. Cobalt (Co+2) transport via diffusion (extracellular to cytoplasm), encoded by WP_074852135.1 or WP_074852899.1.
- Cytosine [extracellular space] + H+ [extracellular space] -> Cytosine [cytosol] + H+ [cytosol]. Cytosine transport in via proton symport, encoded by WP_074853234.1.
- Cys-Gly [extracellular space] + H+ [extracellular space] -> Cys-Gly [cytosol] + H+ [cytosol]. Cys Gly transport in via symport, no gene assigned.
- H+ [extracellular space] + Diacetyl [cytosol] -> H+ [cytosol] + Diacetyl [extracellular space]. Diacetyl transport out via proton antiport, no gene assigned.
- D-Alanine [extracellular space] + H+ [extracellular space] <-> D-Alanine [cytosol] + H+ [cytosol]. D-alanine transport via proton symport, encoded by WP_074850647.1 or WP_074853609.1.
- Dodecanoate (n-C12:0) [periplasm] + H+ [periplasm] -> Dodecanoate (n-C12:0) [cytosol] + H+ [cytosol]. Dodecanoate transport via proton symport, no gene assigned.
- H+ [extracellular space] + D-Serine [extracellular space] <-> H+ [cytosol] + D-Serine [cytosol]. D-serine transport via proton symport, encoded by WP_074853609.1.
- ATP [cytosol] + H2O [cytosol] + Ethanesulfonate [extracellular space] -> ADP [cytosol] + H+ [cytosol] + Phosphate [cytosol] + Ethanesulfonate [cytosol]. Ethanesulfonate transport via ABC system, no gene assigned.
- ATP [cytosol] + H2O [cytosol] + Fe2+ [extracellular space] -> ADP [cytosol] + Fe2+ [cytosol] + H+ [cytosol] + Phosphate [cytosol]. Iron (II) transport via ABC system, encoded by WP_074849268.1 or (WP_074853929.1 and WP_074853930.1) or (WP_074852859.1 and WP_074853369.1 and WP_074853372.1).
- ATP [cytosol] + H2O [cytosol] + Fe3+ [extracellular space] -> ADP [cytosol] + Fe3+ [cytosol] + H+ [cytosol] + Phosphate [cytosol]. Iron (III) transport via ABC system (EC 3.6.3.30), encoded by WP_074853929.1 and WP_074853930.1.
- Fe3+ [extracellular space] -> Fe3+ [cytosol]. Ferric iron uptake, plasma membrane, encoded by WP_074850453.1 and WP_074850455.1 and WP_074852930.1.
- H+ [extracellular space] + Folate [extracellular space] <-> H+ [cytosol] + Folate [cytosol]. Folate transport via proton simport, no gene assigned.
- Phosphoenolpyruvate [cytosol] + D-Fructose [extracellular space] -> D-Fructose 1-phosphate [cytosol] + Pyruvate [cytosol]. D-fructose transport via PEP:Pyr PTS, encoded by WP_074849145.1.
- D-Fructose [periplasm] + H+ [periplasm] -> D-Fructose [cytosol] + H+ [cytosol]. D-fructose transport in via proton symport (periplasm), encoded by WP_074852737.1.
- Fumarate [extracellular space] + H+ [extracellular space] <-> Fumarate [cytosol] + H+ [cytosol]. Fumarate reversible transport via symport, encoded by WP_074849291.1.
- D-Galacturonate [extracellular space] + H+ [extracellular space] <-> D-Galacturonate [cytosol] + H+ [cytosol]. D-galacturonate transport via proton symport, reversible, encoded by WP_074850538.1.
- ATP [cytosol] + H2O [cytosol] + D-Glucose [extracellular space] -> ADP [cytosol] + D-Glucose [cytosol] + H+ [cytosol] + Phosphate [cytosol]. D-glucose transport via ABC system (EC 3.6.3.17), encoded by WP_074850114.1 and WP_074850115.1 and WP_074850116.1.
- D-Glucuronate [extracellular space] + H+ [extracellular space] <-> D-Glucuronate [cytosol] + H+ [cytosol]. D-glucuronate transport via proton symport, reversible, encoded by WP_074850538.1.
- ATP [cytosol] + H2O [cytosol] + L-Glutamine [extracellular space] -> ADP [cytosol] + L-Glutamine [cytosol] + H+ [cytosol] + Phosphate [cytosol]. L-glutamine transport via ABC system (EC 3.6.3.21), encoded by WP_074849151.1 and WP_074849152.1 and WP_074849153.1.
- ATP [cytosol] + H2O [cytosol] + L-Glutamate [extracellular space] -> ADP [cytosol] + L-Glutamate [cytosol] + H+ [cytosol] + Phosphate [cytosol]. L-glutamate transport via ABC system (EC 3.6.3.21), encoded by WP_074852875.1 and WP_074854326.1.
- Glycine betaine [extracellular space] + H+ [extracellular space] <-> Glycine betaine [cytosol] + H+ [cytosol]. Glycine betaine transport via proton symport, reversible, encoded by WP_074850586.1.
- ATP [cytosol] + H2O [cytosol] + Glycerol 3-phosphate [extracellular space] -> ADP [cytosol] + Glycerol 3-phosphate [cytosol] + H+ [cytosol] + Phosphate [cytosol]. Sn-Glycerol 3-phosphate transport via ABC system (EC 3.6.3.20), encoded by WP_074854158.1 and WP_074854159.1 and WP_074854160.1 and WP_074854161.1.
- ATP [cytosol] + H2O [cytosol] + Hexanesulfonate [extracellular space] -> ADP [cytosol] + H+ [cytosol] + Phosphate [cytosol] + Hexanesulfonate [cytosol]. Hexanesulfonate transport via ABC system, no gene assigned.
- Hg2+ [extracellular space] <-> Hg2+ [cytosol]. Mercury transport, encoded by WP_074848791.1.
- H+ [extracellular space] + Inosine [extracellular space] -> H+ [cytosol] + Inosine [cytosol]. Inosine transport in via proton symport, encoded by WP_074853234.1.
- H+ [extracellular space] + Myo-Inositol [extracellular space] <-> H+ [cytosol] + Myo-Inositol [cytosol]. Inositol transport in via proton symport, no gene assigned.
- ATP [cytosol] + H2O [cytosol] + Isethionate [extracellular space] -> ADP [cytosol] + H+ [cytosol] + Phosphate [cytosol] + Isethionate [cytosol]. Isethionate transport via ABC system, no gene assigned.
- ATP [cytosol] + H2O [cytosol] + Potassium [extracellular space] -> ADP [cytosol] + H+ [cytosol] + Potassium [cytosol] + Phosphate [cytosol]. Potassium ABC transporter (EC 3.6.3.12), encoded by WP_074853825.1 and WP_074854301.1 and WP_099047934.1.
- Potassium [extracellular space] -> Potassium [cytosol]. Potassium transport via uniport (facilitated diffusion), encoded by WP_074854258.1.
- H+ [extracellular space] + D-Malate [extracellular space] -> H+ [cytosol] + D-Malate [cytosol]. D malate transport in via proton symport, no gene assigned.
- H+ [extracellular space] + L-Malate [extracellular space] <-> H+ [cytosol] + L-Malate [cytosol]. L malate reversible transport via proton symport, encoded by WP_074849291.1.
- ATP [cytosol] + H2O [cytosol] + Maltose [extracellular space] -> ADP [cytosol] + H+ [cytosol] + Maltose [cytosol] + Phosphate [cytosol]. Maltose transport via ABC system (EC 3.6.3.19), encoded by WP_074850114.1 and WP_074850115.1 and WP_074850116.1.
- ATP [cytosol] + H2O [cytosol] + Maltoheptaose [extracellular space] -> ADP [cytosol] + H+ [cytosol] + Maltoheptaose [cytosol] + Phosphate [cytosol]. MALTHPabc, encoded by WP_074850114.1 and WP_074850115.1 and WP_074850116.1.
- ATP [cytosol] + H2O [cytosol] + L-Methionine [extracellular space] -> ADP [cytosol] + H+ [cytosol] + L-Methionine [cytosol] + Phosphate [cytosol]. L-methionine transport via ABC system, encoded by WP_074850411.1 and WP_074850413.1 and WP_074850415.1.
- Magnesium [extracellular space] -> Magnesium [cytosol]. Magnesium transport in/out via permease (no H+), encoded by WP_074852135.1 or WP_074852899.1.
- H+ [extracellular space] + Mn2+ [extracellular space] -> H+ [cytosol] + Mn2+ [cytosol]. Manganese transport in via proton symport, encoded by WP_084811887.1.
- ATP [cytosol] + H2O [cytosol] + Molybdate [extracellular space] -> ADP [cytosol] + H+ [cytosol] + Molybdate [cytosol] + Phosphate [cytosol]. Molybdate transport via ABC system (EC 3.6.3.29), no gene assigned.
- Sodium [cytosol] + 2 H+ [extracellular space] -> 2 H+ [cytosol] + Sodium [extracellular space]. Sodium proton antiporter (H:NA is 2), encoded by WP_074850649.1.
- Nitrite [cytosol] + Nitrate [extracellular space] -> Nitrate [cytosol] + Nitrite [extracellular space]. Nitrate transport in via nitrite antiport, encoded by WP_074854143.1.
- H+ [periplasm] + Undecaprenyl diphosphate galactose-rhamnose-mannose-abequose-acetyl [cytosol] -> H+ [cytosol] + Undecaprenyl diphosphate galactose-rhamnose-mannose-abequose-acetyl [periplasm]. O-antigen unit (O5) translocase, no gene assigned.
- Undecaprenyl diphosphate galactose-rhamnose-mannose-abequose-acetyl [periplasm] -> Undecaprenyl diphosphate galactose-rhamnose-mannose-abequose-acetyl [extracellular space]. O-antigen unit (O5) translocase, no gene assigned.
- H+ [periplasm] + Octadecenoate (n-C18:1) [periplasm] -> H+ [cytosol] + Octadecenoate (n-C18:1) [cytosol]. Octadecenoate transport via proton symport, no gene assigned.
- H+ [extracellular space] + Phenylacetic acid [extracellular space] <-> H+ [cytosol] + Phenylacetic acid [cytosol]. PACt2r, no gene assigned.
- ATP [cytosol] + H2O [cytosol] + Phosphate [extracellular space] -> ADP [cytosol] + H+ [cytosol] + 2 Phosphate [cytosol]. Phosphate transport via ABC system (EC 3.6.3.27), encoded by WP_074853983.1.
- ATP [cytosol] + H2O [cytosol] + D-Ribose [extracellular space] -> ADP [cytosol] + H+ [cytosol] + Phosphate [cytosol] + D-Ribose [cytosol]. D-ribose transport via ABC system (EC 3.6.3.17), encoded by WP_074850114.1 and WP_074850115.1 and WP_074850116.1.
- ATP [cytosol] + H2O [cytosol] + L-Serine [periplasm] -> ADP [cytosol] + H+ [cytosol] + Phosphate [cytosol] + L-Serine [cytosol]. L-serine transport via ABC system (periplasm), encoded by WP_006359995.1 and WP_006359997.1 and WP_035755383.1 and WP_074849947.1 and WP_099047899.1.
- H+ [extracellular space] + L-Serine [extracellular space] <-> H+ [cytosol] + L-Serine [cytosol]. L serine reversible transport via proton symport, encoded by WP_074853609.1.
- H+ [extracellular space] + Shikimate [extracellular space] <-> H+ [cytosol] + Shikimate [cytosol]. SKMt2, encoded by WP_074851996.1.
- H+ [extracellular space] + Sulfate [extracellular space] -> H+ [cytosol] + Sulfate [cytosol]. Sulfate transport in via proton symport, encoded by WP_074850981.1 or WP_099047943.1.
- Sulfur [extracellular space] <-> Sulfur [cytosol]. Sulfur diffusion, spontaneous (no gene).
- ATP [cytosol] + H2O [cytosol] + Sulfoacetate [extracellular space] -> ADP [cytosol] + H+ [cytosol] + Phosphate [cytosol] + Sulfoacetate [cytosol]. Sulfoacetate transport via ABC system, no gene assigned.
- ATP [cytosol] + H2O [cytosol] + Sulfate [extracellular space] -> ADP [cytosol] + H+ [cytosol] + Phosphate [cytosol] + Sulfate [cytosol]. Sulfate transport via ABC system (EC 3.6.3.25), encoded by WP_074850168.1 or (WP_074849563.1 and WP_074849565.1 and WP_074849567.1 and WP_074852835.1).
- Succinate [cytosol] + L-tartrate [extracellular space] <-> L-tartrate [cytosol] + Succinate [extracellular space]. Tartrate/succinate antiporter, no gene assigned.
- ATP [cytosol] + H2O [cytosol] + Taurine [extracellular space] -> ADP [cytosol] + H+ [cytosol] + Phosphate [cytosol] + Taurine [cytosol]. Taurine transport via ABC system (EC 3.6.3.36), encoded by WP_074850706.1 and WP_074850710.1 and WP_099047862.1.
- H+ [extracellular space] + L-Threonine [extracellular space] <-> H+ [cytosol] + L-Threonine [cytosol]. L threonine reversible transport via proton symport, encoded by WP_074851637.1.
- ATP [cytosol] + H2O [cytosol] + Trehalose [extracellular space] -> ADP [cytosol] + H+ [cytosol] + Phosphate [cytosol] + Trehalose [cytosol]. Trehalose  transport via ABC system, encoded by WP_074850114.1 and WP_074850115.1 and WP_074850116.1.
- ATP [cytosol] + H2O [cytosol] + Thiosulfate [extracellular space] -> ADP [cytosol] + H+ [cytosol] + Phosphate [cytosol] + Thiosulfate [cytosol]. Thiosulfate transport via ABC system (EC 3.6.3.25), encoded by WP_074850168.1 or (WP_074849563.1 and WP_074849565.1 and WP_074849567.1 and WP_074852835.1).
- H+ [extracellular space] + Uracil [extracellular space] -> H+ [cytosol] + Uracil [cytosol]. Uracil transport in via proton symport, encoded by WP_074849305.1 or WP_074850956.1.
- H+ [extracellular space] + Urate [extracellular space] <-> H+ [cytosol] + Urate [cytosol]. Urate permease, encoded by WP_074854203.1.
- H+ [extracellular space] + Xanthine [extracellular space] -> H+ [cytosol] + Xanthine [cytosol]. Xanthine transport in via proton symport, encoded by WP_074854203.1.
- ATP [cytosol] + H2O [cytosol] + D-Xylose [extracellular space] -> ADP [cytosol] + H+ [cytosol] + Phosphate [cytosol] + D-Xylose [cytosol]. D-xylose transport via ABC system, encoded by WP_074850114.1 and WP_074850115.1 and WP_074850116.1.
- H+ [extracellular space] + D-Xylose [extracellular space] -> H+ [cytosol] + D-Xylose [cytosol]. D-xylose transport in via proton symport, encoded by WP_074854231.1.
- Citrate [extracellular space] + H+ [extracellular space] + Zinc [extracellular space] -> Citrate [cytosol] + H+ [cytosol] + Zinc [cytosol]. Citrate transport in via Zn complex, no gene assigned.
- Zinc [cytosol] + H+ [extracellular space] + Potassium [extracellular space] -> H+ [cytosol] + Potassium [cytosol] + Zinc [extracellular space]. Zinc transport out via antiport, encoded by WP_074853875.1.
- ATP [cytosol] + H2O [cytosol] + Cu2+ [extracellular space] -> ADP [cytosol] + Cu2+ [cytosol] + H+ [cytosol] + Phosphate [cytosol]. Copper transport via ABC system (EC 3.6.3.4), encoded by WP_074852530.1.
- ATP [cytosol] + Cu2+ [cytosol] + H2O [cytosol] -> ADP [cytosol] + H+ [cytosol] + Phosphate [cytosol] + Cu2+ [extracellular space]. Copper export via ATPase (EC 3.6.3.4), encoded by WP_024499311.1 or WP_074849301.1 or WP_074852528.1 or WP_074852530.1.